Organism: Xenopus tropicalis

Ligands in cell-cell communication lists:
- il20: listed by ConnectomeDB2025; inferred from the human pair; PMID 11163236, 11564763, 12351624
- il26: listed by ConnectomeDB2025; inferred from the human pair; PMID 14764663

Receptor: ifnlr1